Tetrahydrobiopterin biosynthesis in Meloidogyne hapla

Class: Cofactor biosynthesis. Proteins placed by automatic annotation (unreviewed entries).

Other members. Genes: A0A1I8BME1
